Organism: Cicer arietinum ICC4958
Source: Carietinum_icc4958Cyc enzyme list, placed on PMN pathways by enzyme name (computationally predicted pathway/genome database)

Reactions in order:
1. β-D-fructofuranose 1,6-bisphosphate => hamamelose-2^1,5-bisphosphate
   no enzyme is linked to this step in the database
2. hamamelose-2^1,5-bisphosphate + 2 H2O => hamamelose + 2 phosphate
   no enzyme is linked to this step in the database
3. hamamelose => 2-carboxy-D-arabinitol
   no enzyme is linked to this step in the database
4. H2O + 2-carboxy-D-arabinitol 1-phosphate => phosphate + 2-carboxy-D-arabinitol (EC 3.1.3.63)
   enzyme: 2-carboxy-D-arabinitol-1-phosphatase, encoded by Ca_18184

Genes (1): Ca_18184

The pathway described above is: CA1P biosynthesis

Identifier: PWYQT-4433
Synonyms: 2-carboxy-D-arabinitol 1-phosphate biosynthesis
Pathway class: Sugar Derivative Biosynthesis

Summary (from the reference record of this pathway):
General Information: 2-carboxy-D-arabinitol 1-phosphate (CA1P) limits photosynthetic CO2 assimilation at low light because it is a potent, naturally occurring inhibitor of Rubisco (ribulose-1,5-bisphosphate carboxylase/oxygenase; see Calvin-Benson-Bassham cycle). Indeed, Rubisco is only active when an essential lysine residue within the large subunit is carbamylated with CO2 followed by coordination of Mg2+ to form a ternary complex at the catalytic site [PMID 11848907]. CA1P is a naturally occurring analogue of the transition-state of the carboxylase reaction. Its tight binding to the active site of carbamylated Rubisco inhibits the enzyme's catalytic activity [PMID 16593807]. CA1P is important in the diurnal regulation of photosynthesis, particularly during periods of low irradiance or darkness. On transition from dark to light, Rubisco activase promotes the release of CA1P from the catalytic site of Rubisco, and free CA1P is rendered noninhibitory by the action of a light-activated CA1P-phosphatase. CA1P has been shown to be synthesized in a variety of plant species including Arabidopsis thaliana [PMID 16668153] but its biosynthetic pathway has only been determined by radiotracer experiments [PMID 16669073, 11917127] and no enzymes of this biosynthetic process have been characterized.
